N-acetylneuraminate degradation in Streptomyces liangshanensis

Class: Amino-sugar metabolism. Proteins placed by automatic annotation (unreviewed entries).

Sub-pathway: D-fructose 6-phosphate from N-acetylneuraminate
Step 5 of 5: glucosamine-6-phosphate deaminase (EC 3.5.99.6). Genes: nagB (HA039_10835, A0A6G9GWV7)
  alpha-D-glucosamine 6-phosphate + H2O = beta-D-fructose 6-phosphate + NH4(+) [RHEA:12172]
